# Carbon fixation in photosynthetic organisms - Hoeflea alexandrii
KEGG pathway hoax00710
Organism: Hoeflea alexandrii (Prokaryotes > Bacteria > Alphaproteobacteria > Hoeflea)
Projected from a reference pathway through KEGG orthologs, so not all of it need apply to this organism.
Only part of this genome's gene assignments is listed here.
Class: Metabolism > Energy metabolism

[Reductive pentose phosphate cycle (Calvin cycle) (module M00165, partly present)]
Step 1: CO2 + D-Ribulose 1,5-bisphosphate => 3-Phospho-D-glycerate. Reaction R00024.
Step 2: 3-Phospho-D-glycerate => 3-Phospho-D-glyceroyl phosphate. Reaction R01512.
Step 3: 3-Phospho-D-glyceroyl phosphate => D-Glyceraldehyde 3-phosphate. D-Glyceraldehyde 3-phosphate + Orthophosphate + NAD+ <=> 3-Phospho-D-glyceroyl phosphate + NADH + H+ (R01061, EC 1.2.1.12). Catalysed by glyceraldehyde 3-phosphate dehydrogenase (phosphorylating): gap (ABWH89_07785).
Step 4: D-Glyceraldehyde 3-phosphate <=> Glycerone phosphate (R01015, EC 5.3.1.1). Catalysed by triosephosphate isomerase (TIM): tpiA (ABWH89_15890).
Step 5: D-Glyceraldehyde 3-phosphate + Glycerone phosphate => D-Fructose 1,6-bisphosphate. D-Fructose 1,6-bisphosphate <=> Glycerone phosphate + D-Glyceraldehyde 3-phosphate (R01068, EC 4.1.2.13). Catalysed by fructose-bisphosphate aldolase, class II: fba (ABWH89_12655).
Step 6: D-Fructose 1,6-bisphosphate => D-Fructose 6-phosphate. D-Fructose 1,6-bisphosphate + H2O <=> D-Fructose 6-phosphate + Orthophosphate (R00762, EC 3.1.3.11). Catalysed by fructose-1,6-bisphosphatase II / sedoheptulose-1,7-bisphosphatase: glpX (ABWH89_14605).
Step 7: D-Fructose 6-phosphate + D-Glyceraldehyde 3-phosphate <=> D-Erythrose 4-phosphate + D-Xylulose 5-phosphate (R01067, EC 2.2.1.1). Catalysed by transketolase: tkt (ABWH89_07790).
Step 8: D-Erythrose 4-phosphate + Glycerone phosphate => Sedoheptulose 1,7-bisphosphate. Sedoheptulose 1,7-bisphosphate <=> Glycerone phosphate + D-Erythrose 4-phosphate (R01829, EC 4.1.2.13). Catalysed by fructose-bisphosphate aldolase, class II: fba.
Step 9: From the product of step 7: D-Erythrose 4-phosphate + D-Fructose 6-phosphate => Sedoheptulose 7-phosphate + D-Glyceraldehyde 3-phosphate. Sedoheptulose 7-phosphate + D-Glyceraldehyde 3-phosphate <=> D-Erythrose 4-phosphate + D-Fructose 6-phosphate (R08575, EC 2.2.1.2). Catalysed by transaldolase: fsa (ABWH89_04220).
Step 10: From the product of step 8: Sedoheptulose 1,7-bisphosphate => Sedoheptulose 7-phosphate. Sedoheptulose 1,7-bisphosphate + H2O <=> Sedoheptulose 7-phosphate + Orthophosphate (R01845, EC 3.1.3.11, 3.1.3.37). Catalysed by fructose-1,6-bisphosphatase II / sedoheptulose-1,7-bisphosphatase: glpX.
Step 11: Sedoheptulose 7-phosphate + D-Glyceraldehyde 3-phosphate <=> D-Ribose 5-phosphate + D-Xylulose 5-phosphate (R01641, EC 2.2.1.1). Catalysed by transketolase: tkt.
Step 12: D-Ribose 5-phosphate <=> D-Ribulose 5-phosphate (R01056, EC 5.3.1.6). Catalysed by ribose 5-phosphate isomerase A: rpiA (ABWH89_13325).
Step 13: From the product of step 11: D-Xylulose 5-phosphate => D-Ribulose 5-phosphate. D-Ribulose 5-phosphate <=> D-Xylulose 5-phosphate (R01529, EC 5.1.3.1). Catalysed by ribulose-phosphate 3-epimerase: rpe (ABWH89_12675), rpe (ABWH89_22430).
Step 14: D-Ribulose 5-phosphate => D-Ribulose 1,5-bisphosphate. Reaction R01523.

[Further reactions]
  Pyruvate => Phosphoenolpyruvate. ATP + Pyruvate + Orthophosphate <=> AMP + Phosphoenolpyruvate + Diphosphate (R00206, EC 2.7.9.1). Catalysed by pyruvate, orthophosphate dikinase: ppdK (ABWH89_19490).

[Modules complete in this genome]
  CAM (Crassulacean acid metabolism), light (M00169)
